Organism: Trochodendron aralioides
Source: MapMan bin assignment (PLAZA 5.0)

Genes assigned to this bin (3):
- TAR374G0201
- TAR375G0352
- TAR636G2272

MapMan bin: Cell cycle organisation > cytokinesis > cell-plate formation > cell-plate-SNARE assembly protein (SEC11/KEULE)
Identifier: 13.4.2.4
Parent bin: Cell cycle organisation > cytokinesis > cell-plate formation
